# Selenocompound metabolism - Methylophaga marina
KEGG pathway mmaf00450
Organism: Methylophaga marina (Prokaryotes > Bacteria > other Gammaproteobacteria > Methylophaga)
Projected from a reference pathway through KEGG orthologs, so not all of it need apply to this organism.
Class: Metabolism > Metabolism of other amino acids

[Reactions]
L-Selenocysteine => L-Alanine + Hydrogen selenide. L-Selenocysteine + Reduced acceptor <=> Hydrogen selenide + L-Alanine + Acceptor (R03599, EC 4.4.1.16). Catalysed by cysteine desulfurase / selenocysteine lyase: GCM100_04110.
Selenate => Adenylyl selenate. ATP + Selenate <=> Diphosphate + Adenylyl selenate (R04929, EC 2.7.7.4). Catalysed by sulfate adenylyltransferase subunit 1: GCM100_09700; sulfate adenylyltransferase subunit 2: cysD (GCM100_09710).
L-Selenocystathionine => Selenohomocysteine. L-Selenocystathionine + H2O <=> Selenohomocysteine + Ammonia + Pyruvate (R04941, EC 4.4.1.13). Catalysed by cysteine-S-conjugate beta-lyase: GCM100_21440.
Selenohomocysteine => L-Selenomethionine. Selenohomocysteine + 5-Methyltetrahydropteroyltri-L-glutamate <=> L-Selenomethionine + Tetrahydropteroyltri-L-glutamate (R09365, EC 2.1.1.13, 2.1.1.14). Catalysed by 5-methyltetrahydrofolate--homocysteine methyltransferase: metH (GCM100_22370); 5-methyltetrahydropteroyltriglutamate--homocysteine methyltransferase: metE (GCM100_03090).
L-Selenomethionine => Selenomethionyl-tRNA(Met). ATP + L-Selenomethionine + tRNA(Met) <=> AMP + Diphosphate + Selenomethionyl-tRNA(Met) (R04773, EC 6.1.1.10). Catalysed by methionyl-tRNA synthetase: metG (GCM100_27780).
Selenite => Hydrogen selenide. Hydrogen selenide + 3 NADP+ + 3 H2O <=> Selenite + 3 NADPH + 5 H+ (R03596, EC 1.8.1.9). Catalysed by thioredoxin reductase (NADPH): GCM100_19220.
Methylselenic acid => Methaneselenol. 2 NADPH + 2 H+ + Methylselenic acid <=> 2 NADP+ + 2 H2O + Methaneselenol (R09372, EC 1.8.1.9). Catalysed by thioredoxin reductase (NADPH): GCM100_19220.
